Organism: Triticum turgidum
Source: MapMan bin assignment (PLAZA 5.0)

Genes assigned to this bin (16):
TRITD7Av1G001580, TRITD6Bv1G005450, TRITD4Av1G261460, TRITD6Av1G004040, TRITD7Av1G001610, TRITD7Av1G001570, TRITD4Av1G261440, TRITD4Av1G261340, TRITD4Av1G261370, TRITD4Av1G261480, TRITD4Av1G261420, TRITD6Bv1G005370, TRITD7Av1G001600, TRITD7Av1G001650, TRITD2Av1G227970, TRITD7Av1G001490

MapMan bin: Carbohydrate metabolism > sucrose metabolism > degradation > invertase activities > acid beta-fructofuranosidase (VIN)
Identifier: 3.1.4.1.2
Parent bin: Carbohydrate metabolism > sucrose metabolism > degradation > invertase activities
